# Coronavirus disease - COVID-19 - Ictidomys tridecemlineatus (thirteen-lined ground squirrel)
KEGG pathway iti05171
Organism: Ictidomys tridecemlineatus (thirteen-lined ground squirrel) (Eukaryotes > Animals > Mammals > Rodents)
Projected from a reference pathway through KEGG orthologs, so not all of it need apply to this organism.
Class: Human Diseases > Infectious disease: viral

## Interactions and regulation (reference wiring, genes placed by orthology)
- Angiotensin II activates Agtr1.
- Ace2 has lost its interaction with Angiotensin (1-7).
- Angiotensin (1-7) has lost its interaction with Mas1.
- Cybb activates Superoxide/Hydrogen peroxide.
- Superoxide/Hydrogen peroxide activates Nfkb1/Rela.
- Nfkb1/Rela induces expression of Tnf, Il6, Il1b, Il12a/Il12b, 101957150 [MMP3], Mmp1, 101969207 [CCL2] and Cxcl8/120892254 [IL8].
- Tnf activates Tnfrsf1a.
- Tnfrsf1a indirectly activates Nfkbia/Nfkbib.
- Hbegf activates Egfr.
- Adam17 activates Tnf, Hbegf and Il6r.
- RNA has lost its interaction with the complex of Rps2 group (Rps2, Rps3, Rps5, Rps6, Rps7, Rps8, Rps9, Rps10, Rps11, Rps12, Rps13, Rps14, Rps15, Rps16, Rps17, Rps18, Rps19, Rps21, Rps23, Rps26, Rps27a, Rps28, Fau, Rpsa, 101966390 [RP-S2e], 101956897 [RP-S4e], 101967365 [RP-S5e], 101973218 [RP-S6e], 120889960 [RP-S6e], 120888543 [RP-S8e], 101973307 [RP-S18e], 101963578 [RP-S26e], 101978242 [RP-S27e], 101966763 [RP-S27Ae], 101964023 [RP-S29e], 101958106 [RP-SAe], 101966687 [RP-SAe], 101976625 [RP-SAe]) + Rpl3 group (Rpl3, Rpl3l, Rpl4, Rpl6, Rpl7, Rpl7a, Rpl8, Rpl9, Rpl10l, Rpl10, Rpl10a, Rpl11, Rpl12, Rpl13, Rpl13a, Rpl14, Rpl15, Rpl18, Rpl18a, Rpl19, Rpl21, Rpl22l1, Rpl22, Rpl23, Rpl26, Rpl26l1, Rpl27, Rpl27a, Rpl28, Rpl29, Rpl32, Rpl34, Rpl35, Rpl36, Rpl37, Rpl38, Uba52, Ubc, Rpl36a, Rpl36al, Rplp0, Rplp1, Rplp2, 101974449 [RP-L7e], 101961267 [RP-L7Ae], 101955203 [RP-L14e], 101974608 [RP-L18e], 101974684 [RP-L21e], 101958023 [RP-L22e], 101958882 [RP-L23e], 101967854 [RP-L24e], 101965163 [RP-L26e], 101976209 [RP-L27e], 101961054 [RP-L27Ae], 101974241 [RP-L29e], 106144933 [RP-L32e], 101978706 [RP-L36e], 101954705 [RP-L40e], 101959842 [RP-L40e], 101965105 [RP-L44e], 101978336 [RP-LP0], 101965471 [RP-LP1]).
- Il6 activates Il6r.
- Il6r activates Il6st.
- Il6st activates Jak1.
- Jak1 activates Stat3.
- Stat3 activates Nfkb1/Rela.
- Il6 activates the complex of Il6r + Il6st.
- The complex of Il6r + Il6st activates Jak1.
- Fcgr2a activates Syk.
- Fcgr2a indirectly activates Mapk3 group (Mapk3, Mapk1, Mapk11, Mapk12, Mapk13, Mapk14).
- Syk activates Pik3cb group (Pik3cb, Pik3ca, Pik3cd, Pik3r1, Pik3r2, Pik3r3, 101962660 [PIK3CA_B_D], 101965906 [PIK3CA_B_D], 101968896 [PIK3CA_B_D]) and Plcg1/Plcg2.
- Plcg1/Plcg2 activates Diacylglycerol.
- Diacylglycerol activates Prkca/Prkcb/Prkcg.
- Tlr2/Tlr4 activates Myd88.
- Myd88 activates Irak1/Irak4.
- Irak1/Irak4 activates Traf6.
- Traf6 activates the complex of Map3k7 + Tab2.
- Tlr7/Tlr8 activates Irak1/Irak4.
- Tlr3 activates Traf3.
- Traf3 activates the complex of Ikbke + Tbk1.
- The complex of Ikbke + Tbk1 activates Irf3 by phosphorylation.
- Irf3 induces expression of 101969049 [IFNA] group (101969049 [IFNA], 101969327 [IFNA], 101970097 [IFNA], 101970392 [IFNA], 101970683 [IFNA], 101971255 [IFNA], 101971535 [IFNA], 101974316 [IFNA], 101976283 [IFNA]) and Ifnb1 group (Ifnb1, 101971846 [IFNB], 101975152 [IFNB], 101975434 [IFNB], 101975998 [IFNB]).
- Map3k7 indirectly activates Mapk8/Mapk10/Mapk9.
- Map3k7 activates Chuk/Ikbkb/Ikbkg by phosphorylation.
- Mapk8/Mapk10/Mapk9 activates Jun/Fos by phosphorylation.
- Chuk/Ikbkb/Ikbkg phosphorylates Nfkbib/Nfkbia.
- Nfkb1/Rela induces expression of Nlrp3.
- Isg15 binds Ifih1.
- Ifih1 activates Mavs.
- Mavs activates Traf3.
- Rigi activates Mavs.
- Casp1 activates Il1b.
- Isg15 binds Irf3.
- Cgas/120890696 [CGAS] activates Cyclic GMP-AMP.
- Tbk1 activates Irf3.
- Ifnar1/Ifnar2 binds Jak1/Tyk2.
- Jak1/Tyk2 activates Stat1 and Stat2 by phosphorylation.
- Stat2 binds Irf9.
- Irf9 induces expression of Adar, Oas3/Oas1, 101971789 [MX] and Eif2ak2.
- Stat1 binds Irf9.
- C1qa group (C1qa, C1qc, C1r, C1s) activates C2 and C4a.
- Cfb activates C3.
- C3 activates C3ar1.
- C5 activates C5 group (C5, C6, C7, C8a, C8b, C8g, C9) and C5ar1.
- C5ar1 indirectly activates Selp and Vwf.
- C6 group (C6, C7, C8a, C8b, C8g, C9) activates C5 group.
- Masp1/Masp2 activates Masp1 and F2.
- Masp1 activates Cfd.
- Cfd activates C3.
- F2 activates F13a1/F13b.

## Genes
- 101962660: phosphatidylinositol-4,5-bisphosphate 3-kinase catalytic subunit alpha/beta/delta [K00922; EC 2.7.1.153]
- 101965906: phosphatidylinositol-4,5-bisphosphate 3-kinase catalytic subunit alpha/beta/delta [K00922; EC 2.7.1.153]
- 101968896: phosphatidylinositol-4,5-bisphosphate 3-kinase catalytic subunit alpha/beta/delta [K00922; EC 2.7.1.153]
- Pik3cb (101970750): phosphatidylinositol 4,5-bisphosphate 3-kinase catalytic subunit beta isoform [K00922; EC 2.7.1.153]
- Pik3ca (101976353): phosphatidylinositol 4,5-bisphosphate 3-kinase catalytic subunit alpha isoform [K00922; EC 2.7.1.153]
- Pik3cd (101978230): phosphatidylinositol 4,5-bisphosphate 3-kinase catalytic subunit delta isoform isoform X1 [K00922; EC 2.7.1.153]
- Plcg1 (101955103): 1-phosphatidylinositol 4,5-bisphosphate phosphodiesterase gamma-1 [K01116; EC 3.1.4.11]
- 101968434: angiotensin-converting enzyme-like protein Ace3 isoform X1 [K01283; EC 3.4.15.1]
- 101968921: angiotensin-converting enzyme isoform X1 [K01283; EC 3.4.15.1]
- F2 (101955008): coagulation factor II (thrombin) [K01313; EC 3.4.21.5]
- C1r (101975447): complement component 1, r subcomponent [K01330; EC 3.4.21.41]
- C1s (101975731): complement component 1, s subcomponent [K01331; EC 3.4.21.42]
- C2 (101978344): complement component 2 [K01332; EC 3.4.21.43]
- Cfd (101972023): complement factor D [K01334; EC 3.4.21.46]
- Cfb (101977232): complement factor B [K01335; EC 3.4.21.47]
- Casp1 (101954543): caspase 1 [K01370; EC 3.4.22.36]
- Mmp1 (101957438): interstitial collagenase [K01388; EC 3.4.24.7]
- 101957150: matrix metalloproteinase-3 (stromelysin 1, progelatinase) [K01394; EC 3.4.24.17]
- Nfkb1 (101972573): nuclear factor NF-kappa-B p105 subunit isoform X2 [K02580]
- Nfkbib (101978426): NF-kappa-B inhibitor beta [K02581]
- Pik3r1 (101962360): phosphatidylinositol 3-kinase regulatory subunit alpha isoform X1 [K02649]
- Pik3r2 (101964684): phosphatidylinositol 3-kinase regulatory subunit beta [K02649]
- Pik3r3 (101972903): phosphatidylinositol 3-kinase regulatory subunit gamma [K02649]
- Prkca (101970466): protein kinase C alpha type [K02677; EC 2.7.11.13]
- Rpl10a (101961775): large subunit ribosomal protein L10Ae [K02865]
- Rpl10l (101955214): large subunit ribosomal protein L10e [K02866]
- Rpl10 (101975002): large subunit ribosomal protein L10e [K02866]
- Rpl11 (101954493): large subunit ribosomal protein L11e [K02868]
- Rpl12 (101960550): large subunit ribosomal protein L12e [K02870]
- Rpl13a (101959651): large subunit ribosomal protein L13Ae [K02872]
- Rpl13 (101964215): large subunit ribosomal protein L13e [K02873]
- 101955203: large subunit ribosomal protein L14e [K02875]
- Rpl14 (101957770): large subunit ribosomal protein L14e [K02875]
- Rpl15 (101972426): large subunit ribosomal protein L15e [K02877]
- Rpl18a (101965854): large subunit ribosomal protein L18Ae [K02882]
- Rpl18 (101973183): large subunit ribosomal protein L18e [K02883]
- 101974608: large subunit ribosomal protein L18e [K02883]
- Rpl19 (101962836): large subunit ribosomal protein L19e [K02885]
- 101974684: large subunit ribosomal protein L21e [K02889]
- Rpl21 (110598760): large subunit ribosomal protein L21e [K02889]
- 101958023: large subunit ribosomal protein L22e [K02891]
- Rpl22l1 (101961457): large subunit ribosomal protein L22e [K02891]
- Rpl22 (101969323): large subunit ribosomal protein L22e [K02891]
- 101958882: large subunit ribosomal protein L23e [K02894]
- Rpl23 (101960850): large subunit ribosomal protein L23e [K02894]
- 101967854: 60S ribosomal protein L24-like [K02896]
- 101965163: large subunit ribosomal protein L26e [K02898]
- Rpl26 (101967498): large subunit ribosomal protein L26e [K02898]
- Rpl26l1 (101977392): large subunit ribosomal protein L26e [K02898]
- 101961054: large subunit ribosomal protein L27Ae [K02900]
- Rpl27a (101975780): large subunit ribosomal protein L27Ae [K02900]
- Rpl27 (101975859): large subunit ribosomal protein L27e [K02901]
- 101976209: large subunit ribosomal protein L27e [K02901]
- Rpl28 (101973037): large subunit ribosomal protein L28e [K02903]
- Rpl29 (101960377): large subunit ribosomal protein L29e [K02905]
- 101974241: large subunit ribosomal protein L29e [K02905]
- Rpl32 (101975804): large subunit ribosomal protein L32e [K02912]
- 106144933: large subunit ribosomal protein L32e [K02912]
- Rpl34 (101971465): large subunit ribosomal protein L34e [K02915]
- Rpl35 (101973032): large subunit ribosomal protein L35e [K02918]
- Rpl36 (101954751): large subunit ribosomal protein L36e [K02920]
- 101978706: large subunit ribosomal protein L36e [K02920]
- Rpl37 (101972572): large subunit ribosomal protein L37e [K02922]
- Rpl38 (101968367): large subunit ribosomal protein L38e [K02923]
- Rpl3 (101963120): large subunit ribosomal protein L3e [K02925]
- Rpl3l (101970865): large subunit ribosomal protein L3e [K02925]
- 101954705: ubiquitin-large subunit ribosomal protein L40e [K02927]
- 101959842: ubiquitin-large subunit ribosomal protein L40e [K02927]
- Uba52 (101960597): ubiquitin-60S ribosomal protein L40 [K02927]
- Ubc (101970659): polyubiquitin-C isoform X2 [K02927]
- 101965105: large subunit ribosomal protein L44e [K02929]
- Rpl36a (101973206): large subunit ribosomal protein L44e [K02929]
- Rpl36al (101976561): large subunit ribosomal protein L44e [K02929]
- Rpl4 (101971944): large subunit ribosomal protein L4e [K02930]
- Rpl6 (101960041): large subunit ribosomal protein L6e [K02934]
- Rpl7a (101959276): large subunit ribosomal protein L7Ae [K02936]
- 101961267: large subunit ribosomal protein L7Ae [K02936]
- Rpl7 (101963642): large subunit ribosomal protein L7e [K02937]
- 101974449: large subunit ribosomal protein L7e [K02937]
- Rpl8 (101968770): large subunit ribosomal protein L8e [K02938]
- Rpl9 (101958363): large subunit ribosomal protein L9e [K02940]
- Rplp0 (101956497): large subunit ribosomal protein LP0 [K02941]
- 101978336: large subunit ribosomal protein LP0 [K02941]
- 101965471: large subunit ribosomal protein LP1 [K02942]
- Rplp1 (101977492): large subunit ribosomal protein LP1 [K02942]
- Rplp2 (101964263): large subunit ribosomal protein LP2 [K02943]
- Rps10 (101972625): small subunit ribosomal protein S10e [K02947]
- Rps11 (101959368): small subunit ribosomal protein S11e [K02949]
- Rps12 (101975984): small subunit ribosomal protein S12e [K02951]
- Rps13 (101968733): small subunit ribosomal protein S13e [K02953]
- Rps14 (101962187): small subunit ribosomal protein S14e [K02955]
- Rps15 (101978128): small subunit ribosomal protein S15e [K02958]
- Rps16 (101958038): small subunit ribosomal protein S16e [K02960]
- Rps17 (101958640): small subunit ribosomal protein S17e [K02962]
- Rps18 (101956230): small subunit ribosomal protein S18e [K02964]
- 101973307: small subunit ribosomal protein S18e [K02964]
- Rps19 (101959191): small subunit ribosomal protein S19e [K02966]
- Rps21 (101960957): small subunit ribosomal protein S21e [K02971]
- Rps23 (101957755): small subunit ribosomal protein S23e [K02973]
- Rps26 (101956396): small subunit ribosomal protein S26e [K02976]
- 101963578: small subunit ribosomal protein S26e [K02976]
- Rps27a (101962652): ubiquitin-40S ribosomal protein S27a [K02977]
- 101966763: ubiquitin-small subunit ribosomal protein S27Ae [K02977]
- 101978242: 40S ribosomal protein S27-like [K02978]
- Rps28 (101975140): small subunit ribosomal protein S28e [K02979]
- 101964023: 40S ribosomal protein S29-like [K02980]
- 101966390: small subunit ribosomal protein S2e [K02981]
- Rps2 (101970002): small subunit ribosomal protein S2e [K02981]
- Fau (101973270): small subunit ribosomal protein S30e [K02983]
- Rps3 (101956650): small subunit ribosomal protein S3e [K02985]
- 101956897: LOW QUALITY PROTEIN: 40S ribosomal protein S4, X isoform-like [K02987]
- Rps5 (101959032): small subunit ribosomal protein S5e [K02989]
- 101967365: small subunit ribosomal protein S5e [K02989]
- Rps6 (101966465): 40S ribosomal protein S6 [K02991]
- 101973218: small subunit ribosomal protein S6e [K02991]
- 120889960: small subunit ribosomal protein S6e [K02991]
- Rps7 (101976828): small subunit ribosomal protein S7e [K02993]
- Rps8 (101964229): small subunit ribosomal protein S8e [K02995]
- 120888543: small subunit ribosomal protein S8e [K02995]
- Rps9 (101966303): small subunit ribosomal protein S9e [K02997]
- Rpsa (101956021): 40S ribosomal protein SA [K02998]
- 101958106: 40S ribosomal protein SA-like [K02998]
- 101966687: 40S ribosomal protein SA-like [K02998]
- 101976625: 40S ribosomal protein SA-like [K02998]
- Tnf (101964913): tumor necrosis factor [K03156]
- Tnfrsf1a (101965886): tumor necrosis factor receptor superfamily member 1A isoform X3 [K03158]
- Traf3 (101954610): TNF receptor-associated factor 3 isoform X2 [K03174]
- Traf6 (101956666): TNF receptor-associated factor 6 [K03175; EC 2.3.2.27]
- Vwf (101966765): von Willebrand factor isoform X1 [K03900]
- Fga (101970942): fibrinogen alpha chain [K03903]
- Fgb (101970473): fibrinogen beta chain [K03904]
- Fgg (101971240): fibrinogen gamma chain [K03905]
- F13b (101959436): coagulation factor XIII B polypeptide [K03906]
- F13a1 (101958192): coagulation factor XIII A1 polypeptide [K03917; EC 2.3.2.13]
- C1qa (101960519): complement C1q subcomponent subunit A [K03986]
- C1qc (101960229): complement C1q subcomponent subunit C [K03988]
- C4a (101975827): complement component 4 [K03989]
- C3 (101959731): complement component 3 [K03990]
- Masp1 (101969600): mannan-binding lectin serine protease 1 [K03992; EC 3.4.21.-]
- Masp2 (101976388): mannan-binding lectin serine protease 2 [K03993; EC 3.4.21.104]
- C5 (101959685): complement component 5 [K03994]
- C6 (101971417): complement component 6 [K03995]
- C7 (101972004): complement component 7 [K03996]
- C8a (101956854): complement component 8 subunit alpha [K03997]
- C8b (101956560): complement component 8 subunit beta [K03998]
- C8g (101957846): complement component 8 subunit gamma [K03999]
- C9 (101973722): complement component 9 [K04000]
- C3ar1 (101967646): C3a anaphylatoxin chemotactic receptor [K04009]
- C5ar1 (101957758): C5a anaphylatoxin chemotactic receptor 1 [K04010]
- Agtr1 (101964662): type-1 angiotensin II receptor [K04166]
- Mas1 (101965218): proto-oncogene Mas [K04303]
- Egfr (101961479): epidermal growth factor receptor isoform X1 [K04361; EC 2.7.10.1]
- Mapk3 (101957333): mitogen-activated protein kinase 3 [K04371; EC 2.7.11.24]
- Mapk1 (101970679): mitogen-activated protein kinase 1 [K04371; EC 2.7.11.24]
- Fos (101959407): proto-oncogene c-Fos [K04379]
- Tab2 (101969559): TGF-beta-activated kinase 1 and MAP3K7-binding protein 2 isoform X1 [K04404]
- Map3k7 (101958947): mitogen-activated protein kinase kinase kinase 7 isoform X1 [K04427; EC 2.7.11.25]
- Mapk8 (101963371): mitogen-activated protein kinase 8 isoform X2 [K04440; EC 2.7.11.24]
- Mapk10 (101976523): mitogen-activated protein kinase 10 isoform X1 [K04440; EC 2.7.11.24]
- Mapk9 (101978549): mitogen-activated protein kinase 9 isoform X2 [K04440; EC 2.7.11.24]
- Mapk11 (101963453): mitogen-activated protein kinase 11 [K04441; EC 2.7.11.24]
- Mapk12 (101963744): mitogen-activated protein kinase 12 isoform X1 [K04441; EC 2.7.11.24]
- Mapk13 (101965101): mitogen-activated protein kinase 13 isoform X2 [K04441; EC 2.7.11.24]
- Mapk14 (101965394): mitogen-activated protein kinase 14 isoform X1 [K04441; EC 2.7.11.24]
- Jun (101954731): transcription factor AP-1 [K04448]
- Chuk (101955124): inhibitor of nuclear factor kappa-B kinase subunit alpha [K04467; EC 2.7.11.10]
- Il1b (101963670): interleukin-1 beta [K04519]
- Stat3 (101966508): signal transducer and activator of transcription 3 [K04692]
- Irf9 (101965097): interferon regulatory factor 9 isoform X1 [K04693]
- Myd88 (101973295): myeloid differentiation primary response protein MyD88 [K04729]
- Irak1 (101972544): interleukin-1 receptor-associated kinase 1 isoform X1 [K04730; EC 2.7.11.1]
- Irak4 (101972002): interleukin-1 receptor-associated kinase 4 [K04733; EC 2.7.11.1]
- Nfkbia (101966799): NF-kappa-B inhibitor alpha [K04734]
- Rela (101955316): transcription factor p65 [K04735]
- Il6r (101959639): interleukin-6 receptor subunit alpha [K05055]
- Il6st (101957786): interleukin-6 receptor subunit beta isoform X1 [K05060]
- Ifnar1 (101959612): interferon alpha/beta receptor 1 [K05130]
- Ifnar2 (101961621): interferon alpha/beta receptor 2 [K05131]
- Tlr3 (101968341): toll-like receptor 3 [K05401]
- Tlr7 (101956402): toll-like receptor 7 [K05404]
- Il6 (101955981): LOW QUALITY PROTEIN: interleukin-6 [K05405]
- Il12a (101968822): interleukin-12 subunit alpha [K05406]
- Tbk1 (101973924): serine/threonine-protein kinase TBK1 isoform X1 [K05410; EC 2.7.11.10]
- Irf3 (101961861): interferon regulatory factor 3 [K05411]
- 101969049: interferon alpha [K05414]
- 101969327: interferon alpha [K05414]
- 101970097: interferon alpha [K05414]
- 101970392: interferon alpha [K05414]
- 101970683: interferon alpha [K05414]
- 101971255: interferon alpha [K05414]
- 101971535: interferon alpha [K05414]
- 101974316: interferon alpha [K05414]
- 101976283: interferon alpha [K05414]
- Ifnb1 (101968765): interferon beta [K05415]
- 101971846: interferon beta [K05415]
- 101975152: interferon beta [K05415]
- 101975434: interferon beta [K05415]
- 101975998: interferon beta [K05415]
- Csf3 (101970320): granulocyte colony-stimulating factor isoform X2 [K05423]
- Il12b (101973239): interleukin-12 subunit beta isoform X2 [K05425]
- Csf2 (101976851): granulocyte-macrophage colony-stimulating factor [K05427]
- Il2 (101967608): interleukin-2 [K05429]
- Syk (101975184): tyrosine-protein kinase SYK [K05855; EC 2.7.10.2]
- Plcg2 (101973111): 1-phosphatidylinositol 4,5-bisphosphate phosphodiesterase gamma-2 [K05859; EC 3.1.4.11]
- Adam17 (101977925): disintegrin and metalloproteinase domain-containing protein 17 [K06059; EC 3.4.24.86]
- Fcgr2a (101954523): low affinity immunoglobulin gamma Fc receptor II-a [K06472]
- Selp (101970607): selectin, platelet [K06496]
- Nrp1 (101968255): neuropilin 1 [K06724]
- Ikbkb (101957398): inhibitor of nuclear factor kappa-B kinase subunit beta isoform X1 [K07209; EC 2.7.11.10]
- Ikbkg (101955264): NF-kappa-B essential modulator isoform X5 [K07210]
- Ikbke (101966912): inhibitor of nuclear factor kappa-B kinase subunit epsilon [K07211; EC 2.7.11.10]
- Hbegf (101972679): proheparin-binding EGF-like growth factor isoform X2 [K08523]
- Tmprss2 (101978577): transmembrane protease serine 2 [K09633; EC 3.4.21.122]
- Ace2 (101962991): angiotensin-converting enzyme 2 [K09708; EC 3.4.17.23]
- Cxcl8 (101964975): interleukin 8 [K10030]
- 120892254: interleukin 8 [K10030]
- Tlr2 (101969128): toll-like receptor 2 [K10159]
- Tlr4 (101955169): toll-like receptor 4 isoform X1 [K10160]
- Tlr8 (101956695): toll-like receptor 8 [K10170]
- Jak1 (101967614): tyrosine-protein kinase JAK1 isoform X1 [K11217; EC 2.7.10.2]
- Tyk2 (101963175): non-receptor tyrosine-protein kinase TYK2 isoform X1 [K11219; EC 2.7.10.2]
- Stat1 (101977737): signal transducer and activator of transcription 1-alpha/beta [K11220]
- Stat2 (101958226): signal transducer and activator of transcription 2 [K11221]
- Isg15 (101957299): ubiquitin cross-reactive protein [K12159]
- Rigi (101957338): antiviral innate immune response receptor RIG-I isoform X1 [K12646; EC 5.6.2.6]
- Ifih1 (101977864): interferon-induced helicase C domain-containing protein 1 [K12647; EC 5.6.2.6]
- Mavs (101961967): mitochondrial antiviral-signaling protein [K12648]
- Cxcl10 (101962431): C-X-C motif chemokine 10 [K12671]
- Nlrp3 (101961215): NACHT, LRR and PYD domains-containing protein 3 [K12800]
- Adar (101960499): double-stranded RNA-specific adenosine deaminase [K12968; EC 3.5.4.37]
- Oas3 (101966357): 2'-5'-oligoadenylate synthetase [K14216; EC 2.7.7.84]
- Oas1 (120891307): 2'-5'-oligoadenylate synthetase [K14216; EC 2.7.7.84]
- 101969207: C-C motif chemokine 2 [K14624]
- 101971789: interferon-induced GTP-binding protein Mx [K14754]
- Eif2ak2 (101973569): (RefSeq) interferon-induced, double-stranded RNA-activated protein kinase isoform X1 [K16195; EC 2.7.11.1]
- Cgas (101977621): cyclic GMP-AMP synthase [K17834; EC 2.7.7.86]
- 120890696: cyclic GMP-AMP synthase [K17834; EC 2.7.7.86]
- Prkcb (101954994): protein kinase C beta type [K19662; EC 2.7.11.13]
- Prkcg (101964638): protein kinase C gamma type [K19663; EC 2.7.11.13]
- Cybb (101966992): NADPH oxidase 2 [K21421; EC 1.-.-.-]
